D-galactonate degradation in Silvimonas terrae

Class: Carbohydrate acid metabolism. Proteins placed by automatic annotation (unreviewed entries).

Sub-pathway: D-glyceraldehyde 3-phosphate and pyruvate from D-galactonate
Step 1 of 3: galactonate dehydratase (EC 4.2.1.6). Genes: dgoD (HNQ50_000037, A0A840R8V6), dgoD (HNQ50_001214, A0A840RDV5)
  D-galactonate = 2-dehydro-3-deoxy-D-galactonate + H2O [RHEA:18649]
